Roseitalea-porphyridii (paromita98/RECONSTRUCTION-OF-GENOME-SCALE-METABOLIC-MODEL): 5-methylbenzimidazolyl adenosylcobamide biosynthesis from adenosylcobinamide-GDP
Organism: Roseitalea porphyridii
6 reactions.

1. Nicotinate-nucleotide:dimethylbenzimidazole phospho-D-ribosyltransferase, EC 2.4.2.21
   Nicotinate ribonucleotide + Dimethylbenzimidazole <=> H+ + Niacin + alpha-Ribazole 5'-phosphate  (cytosol)
   KEGG R04148; MetaNetX MNXR101979

2. alpha-ribazole 5-phosphate phosphatase, EC 3.1.3.73
   H2O + alpha-Ribazole 5'-phosphate => Phosphate + alpha-Ribazole  (cytosol)
   KEGG R04594; MetaNetX MNXR104116

3. Adenosylcobalamin 5'-phosphate synthase, EC 2.7.8.26
   alpha-Ribazole + Adenosylcobinamide-GDP <=> H+ + GMP + Calomide  (cytosol)
   KEGG R05223; MetaNetX MNXR95469

4. Nicotinate-nucleotide 5-hydroxybenzimidazole phosphoribosyltransferase, EC 2.4.2.21
   Nicotinate ribonucleotide + 5-hydroxybenzimidazole => H+ + Niacin + N1-(5-Phospho-alpha-D-ribosyl)-5-hydroxybenzimidazole  (cytosol)

5. adenosylcobinamide-GDP ribazoletransferase, EC 2.7.8.26
   Adenosylcobinamide-GDP + N1-(5-Phospho-alpha-D-ribosyl)-5-hydroxybenzimidazole => H+ + GMP + Coalpha-[alpha-(5-hydroxybenzimidazolyl)]-Cobeta-adenosylcobamide 5'-phosphate  (cytosol)

6. adenosylcobalamin/?-ribazole phosphatase, EC 3.1.3.73
   H2O + Coalpha-[alpha-(5-hydroxybenzimidazolyl)]-Cobeta-adenosylcobamide 5'-phosphate => Phosphate + Coalpha-[alpha-(5-hydroxybenzimidazolyl)]-Cobeta-adenosylcobamide  (cytosol)